Non-phosphorylated Entner-Doudoroff pathway in Alloacidobacterium dinghuense 4Y35

Genome GCF_014274465.1 (Acidobacteriota); 10 of 11 orthologous groups present.

- Gdh, Glucose 1-dehydrogenase (COG1063; EC 1.1.1.47): H7849_RS03125 (WP_186744065.1, 373 aa), H7849_RS03130 (WP_186744067.1, 347 aa), H7849_RS03230 (WP_186744092.1, 350 aa), H7849_RS08305 (WP_186745615.1, 398 aa), H7849_RS08930 (WP_186745825.1, 335 aa), H7849_RS11300 (WP_186746575.1, 329 aa), H7849_RS13310 (WP_186739846.1, 399 aa), H7849_RS17510 (WP_186741105.1, 349 aa), H7849_RS22970 (WP_186742817.1, 344 aa)
  (1) D-glucose + NADP(+) = D-glucono-1,5-lactone + NADPH + H(+). (2) D-glucose + NAD(+) = D-glucono-1,5-lactone + NADH + H(+)
- Gld, Glucose 1-dehydrogenase (COG2303; EC 1.1.5.9): H7849_RS13390 (WP_186739874.1, 639 aa), H7849_RS16240 (WP_186740707.1, 564 aa), H7849_RS21700 (WP_186742470.1, 568 aa), H7849_RS23500 (WP_251106441.1, 578 aa), H7849_RS26330 (WP_222439743.1, 584 aa)
  a quinone + D-glucose = D-glucono-1,5-lactone + a quinol
- Gnl, Gluconolactonase (COG3386; EC 3.1.1.17): H7849_RS00780 (WP_186743547.1, 346 aa), H7849_RS10175 (WP_186746220.1, 373 aa), H7849_RS14590 (WP_251106281.1, 344 aa), H7849_RS15365 (WP_186740462.1, 334 aa), H7849_RS15685 (WP_251106299.1, 269 aa), H7849_RS17680 (WP_186741163.1, 987 aa), H7849_RS21780 (WP_186742498.1, 358 aa), H7849_RS21790 (WP_222439713.1, 286 aa), H7849_RS24000 (WP_186742992.1, 436 aa)
  D-glucono-1,5-lactone + H2O = D-gluconate + H(+)
- GntK, Gluconate kinase (COG3265; EC 2.7.1.12): H7849_RS06510 (WP_186745122.1, 169 aa)
  D-gluconate + ATP = 6-phospho-D-gluconate + ADP + H(+)
- GntF, Gluconate kinase (COG1070; EC 2.7.1.12): H7849_RS02760 (WP_186743956.1, 475 aa), H7849_RS13745 (WP_186739996.1, 498 aa)
  D-gluconate + ATP = 6-phospho-D-gluconate + ADP + H(+)
- Gad, Gluconate dehydratase (COG4948; EC 4.2.1.39): H7849_RS04115 (WP_186744372.1, 458 aa), H7849_RS06235 (WP_186745042.1, 390 aa), H7849_RS09965 (WP_186746159.1, 402 aa), H7849_RS13630 (WP_186739954.1, 373 aa), H7849_RS14505 (WP_186740245.1, 446 aa), H7849_RS17025 (WP_186740939.1, 433 aa), H7849_RS23110 (WP_186742844.1, 407 aa), H7849_RS23480 (WP_186742903.1, 366 aa), H7849_RS26760 (WP_251106798.1, 209 aa)
  D-gluconate = 2-dehydro-3-deoxy-D-gluconate + H2O
- CutA, Glyceraldehyde dehydrogenase large chain (COG1529; EC 1.2.99.8): H7849_RS02370 (WP_251106551.1, 751 aa), H7849_RS02930 (WP_251106574.1, 606 aa), H7849_RS04135 (WP_251106600.1, 802 aa), H7849_RS05595 (WP_222439768.1, 742 aa), H7849_RS08130 (WP_186745576.1, 711 aa), H7849_RS24115 (WP_186743013.1, 734 aa), H7849_RS26645 (WP_251106575.1, 135 aa)
  D-glyceraldehyde + A + H2O = (R)-glycerate + AH2 + H(+)
- CutB, Glyceraldehyde dehydrogenase medium chain (COG1319; EC 1.2.99.8): H7849_RS02380 (WP_186743856.1, 292 aa), H7849_RS04140 (WP_186744378.1, 333 aa), H7849_RS24110 (WP_186743012.1, 323 aa)
  D-glyceraldehyde + A + H2O = (R)-glycerate + AH2 + H(+)
- CutC, Glyceraldehyde dehydrogenase small chain (COG2080; EC 1.2.99.8): H7849_RS02375 (WP_186743855.1, 156 aa), H7849_RS04130 (WP_186744376.1, 232 aa), H7849_RS05600 (WP_186744843.1, 163 aa), H7849_RS08125 (WP_186745574.1, 163 aa), H7849_RS24105 (WP_186743011.1, 226 aa)
  D-glyceraldehyde + A + H2O = (R)-glycerate + AH2 + H(+)
- GckA, Glycerate 2-kinase (COG2379; EC 2.7.1.165): H7849_RS11235 (WP_186746556.1, 459 aa)
  (R)-glycerate + ATP = (2R)-2-phosphoglycerate + ADP + H(+)
Not found in this genome: GarK (COG1929)
